One subsystem of EMBL GEMs Photobacterium galatheae S2753, a genome-scale metabolic model of Photobacterium galatheae S2753: 11 reactions and 13 genes.
The model file names no subsystems; reactions are grouped by the subsystem or pathway that their identifiers have in BiGG, VMH, KEGG or MetaCyc, so a group may be only a fragment of its pathway.

1. D-serine dehydrogenase
   NADP+ + D-Serine <-> 2-Aminomalonate semialdehyde + H+ + NADPH  (cytosol)
   Genes: WP_036747676.1

2. L-serine dehydrogenase, EC 1.1.1.276
   NADP+ + L-Serine <-> 2-Aminomalonate semialdehyde + H+ + NADPH  (cytosol)
   Genes: WP_036747676.1 or WP_036748256.1

3. Glycerate kinase, EC 2.7.1.31
   ATP + (R)-Glycerate -> D-Glycerate 2-phosphate + ADP + H+  (cytosol)
   Genes: WP_036749535.1 or WP_036750800.1

4. Phosphoglycerate dehydrogenase, EC 1.1.1.95
   3-Phospho-D-glycerate + NAD+ -> 3-Phosphohydroxypyruvate + H+ + NADH  (cytosol)
   Genes: WP_036749397.1 or WP_036757033.1

5. Phosphoserine transaminase, EC 2.6.1.52
   3-Phosphohydroxypyruvate + L-Glutamate -> 2-Oxoglutarate + O-Phospho-L-serine  (cytosol)

6. Phosphoserine phosphatase (L-serine), EC 3.1.3.3
   H2O + O-Phospho-L-serine -> Phosphate + L-Serine  (cytosol)
   Genes: WP_036751417.1 or WP_051642127.1

7. Glycine hydroxymethyltransferase, reversible, EC 2.1.2.1
   L-Serine + 5,6,7,8-Tetrahydrofolate <-> Glycine + H2O + 5,10-Methylenetetrahydrofolate  (cytosol)
   Genes: WP_036751582.1

8. Glycine C-acetyltransferase, EC 2.3.1.37
   Acetyl-CoA + Glycine <-> L-2-Amino-3-oxobutanoate + CoA  (cytosol)
   Genes: WP_036754717.1

9. L-serine deaminase, EC 4.3.1.19
   L-Serine -> Ammonium + Pyruvate  (cytosol)
   Genes: WP_036751174.1

10. D-serine deaminase, EC 4.3.1.18
   D-Serine -> Ammonium + Pyruvate  (cytosol)
   Genes: WP_036757427.1

11. L-threonine dehydrogenase, EC 1.1.1.103
   NAD+ + L-Threonine -> L-2-Amino-3-oxobutanoate + H+ + NADH  (cytosol)
   Genes: WP_036754715.1

Subsystem: Glycine and Serine Metabolism